A KEGG organism pathway
Organism: Weissella soli (Prokaryotes > Bacteria > Bacilli > Weissella)
Genes are placed on KEGG's reference pathway by orthology. The organism may not use every step.
Only part of this genome's gene assignments is listed here.

## Reactions
Nicotinate D-ribonucleotide <=> Deamino-NAD+. ATP + Nicotinate D-ribonucleotide <=> Diphosphate + Deamino-NAD+ (R03005, EC 2.7.7.18). Catalysed by nicotinate-nucleotide adenylyltransferase: WSWS_01225.
Deamino-NAD+ => NAD+. ATP + Deamino-NAD+ + Ammonia <=> AMP + Diphosphate + NAD+ (R00189, EC 6.3.1.5). Catalysed by NAD+ synthase: nadE (WSWS_00134).
Nicotinate D-ribonucleotide <=> Nicotinate. Nicotinate D-ribonucleotide + Diphosphate + ADP + Orthophosphate <=> Nicotinate + 5-Phospho-alpha-D-ribose 1-diphosphate + ATP + H2O + H+ (R01724, EC 6.3.4.21). Catalysed by nicotinate phosphoribosyltransferase: pncB (WSWS_00133).
Nicotinate D-ribonucleotide => Nicotinate D-ribonucleoside. Nicotinate D-ribonucleotide + H2O <=> Nicotinate D-ribonucleoside + Orthophosphate (R03346, EC 3.1.3.5). Catalysed by 5'-nucleotidase: WSWS_00529.
Nicotinamide D-ribonucleotide <=> NAD+. ATP + Nicotinamide D-ribonucleotide <=> Diphosphate + NAD+ (R00137, EC 2.7.7.18). Catalysed by nicotinate-nucleotide adenylyltransferase: WSWS_01225.
NAD+ => NADP+. ATP + NAD+ <=> ADP + NADP+ (R00104, EC 2.7.1.23). Catalysed by NAD+ kinase: ppnK (WSWS_00888).
NAD+ => Nicotinamide. NAD+ + Histone N6-acetyl-L-lysine + H2O <=> Nicotinamide + Histone-L-lysine + O-Acetyl-ADP-ribose + H+ (R10633, EC 2.3.1.286). Catalysed by NAD-dependent protein deacetylase/lipoamidase: npdA (WSWS_01539).
NAD+ => Nicotinamide. NAD+ + Protein N6-acetyl-L-lysine + H2O <=> Nicotinamide + Protein lysine + O-Acetyl-ADP-ribose + H+ (R10634, EC 2.3.1.286). Catalysed by NAD-dependent protein deacetylase/lipoamidase: npdA.
Nicotinamide D-ribonucleotide => Nicotinate D-ribonucleotide. Nicotinamide D-ribonucleotide + H2O <=> Nicotinate D-ribonucleotide + Ammonia (R02322, EC 3.5.1.42). Catalysed by nicotinamide-nucleotide amidase: pncC (WSWS_00883).
Nicotinamide D-ribonucleotide => Nicotinamide-beta-riboside. Nicotinamide D-ribonucleotide + H2O <=> Nicotinamide-beta-riboside + Orthophosphate (R02323, EC 3.1.3.5). Catalysed by 5'-nucleotidase: WSWS_00529.

This pathway is Nicotinate and nicotinamide metabolism - Weissella soli.
KEGG pathway wso00760
Class: Metabolism > Metabolism of cofactors and vitamins
